D-galactose detoxification

Organism: Olea europaea var. sylvestris
Source: Oeuropaea_sylvestrisCyc enzyme list, placed on PMN pathways by enzyme name (computationally predicted pathway/genome database)

Reactions in order:
1. α-D-galactopyranose + ATP => H+ + α-D-galactose 1-phosphate + ADP (EC 2.7.1.6; GALACTOKIN-RXN)
   enzyme: galactokinase, encoded by Oeu046580.1, Oeu001157.1, Oeu027343.1
2. H+ + α-D-galactose 1-phosphate + UTP => UDP-α-D-galactose + diphosphate (EC 2.7.7.10, 2.7.7.64; UTPHEXPURIDYLYLTRANS-RXN)
   enzyme: UDP-galactose pyrophosphorylase, encoded by Oeu047171.1, Oeu045951.3, Oeu003888.1, Oeu060008.1
3. UDP-α-D-galactose <=> UDP-α-D-glucose (EC 5.1.3.2; UDPGLUCEPIM-RXN)
   enzyme: UDP-glucose 4-epimerase, encoded by Oeu050242.1, Oeu029778.1, Oeu046580.1, Oeu058005.1, Oeu001157.1, Oeu012623.1, Oeu027343.1, Oeu063513.1, Oeu063514.1

Genes (13): Oeu046580.1, Oeu001157.1, Oeu027343.1, Oeu047171.1, Oeu045951.3, Oeu003888.1, Oeu060008.1, Oeu050242.1, Oeu029778.1, Oeu058005.1, Oeu012623.1, Oeu063513.1, Oeu063514.1

Identifier: PWY-3821
Synonyms: UDP-D-galatose biosynthesis (from D-galactose)
Pathway class: Detoxification
Linked pathways: UDP-α-D-glucose -> UDP-α-D-xylose biosynthesis -> sucrose biosynthesis I (from photosynthesis)
Evidence in the reference record: computational

Summary (from the reference record of this pathway):
Even at low concentrations, free galactose and its derivatives are toxic to plants. This has been shown to be due to the inhibition of incorporation of glucose into cellulose, which in turns results in an inhibition of elongation of growth. However the molecular basis galactose toxicity is unclear. Feeding inhibitory concentrations of external galactose to intact roots is linked to an increase in galactose-1-phosphate but a decrease of UDP-galactose. It was shown that galactose-1-phosphate can act as a competitive inhibitor of UTP:glucose-1-phosphate uridyl transferase thereby inhibiting the formation of UDP-glucose, a precursor of cellulose biosynthesis (note that it was subsequently argued that the concentration of galactose-1-phosphate used in the experiment is unlikely to be physiological [PMID 9225860]. Other studies using galactose-resistant cell lines offered UDP-galactose as the main toxic metabolite (resistant lines were characterized by increased levels of UDP-galactose-4-epimerase). Irrespective of the exact mode of toxicity, plants must exercise a tight control over the levels of free galactose and its phosphorylated derivatives. Although galactose degradation is often understood to occur via the transfer of the UDP moiety of UDP-glucose to galactose-1-phosphate to form UDP-galactose (Leloir pathway, see galactose degradation I (Leloir pathway)), the degradation of galactose has also been shown in plants to occur via the conversion of galactose-1-phosphate to UDP-galactose by an uridyltransferase using UTP as uridine diphosphate source. The uridylation of galactose-1-phosphate is followed by the epimerization of UDP-galactose into UDP-glucose which is thought to play a central role as 'branch point' metabolite (formation of glucose-1-phosphate for energy needs, synthesis of transportable sucrose, or cell-wall synthesis in developing seedlings).
